S-adenosylmethioninamine biosynthesis in Powellomyces hirtus

Class: Amine and polyamine biosynthesis. Proteins placed by automatic annotation (unreviewed entries).

Other members. Genes: SPE2 (PhCBS80983_g02157, A0A507E7L4)
